A KEGG organism pathway
Organism: Candidatus Phytoplasma australiense (Prokaryotes > Bacteria > Mycoplasmatota > Phytoplasma)
Projected from a reference pathway through KEGG orthologs, so not all of it need apply to this organism.

Reaction sequence 1
Step 1: Pyruvate + Thiamin diphosphate => 2-(alpha-Hydroxyethyl)thiamine diphosphate. Pyruvate + Thiamin diphosphate <=> 2-(alpha-Hydroxyethyl)thiamine diphosphate + CO2 (R00014, EC 1.2.4.1). Catalysed by pyruvate dehydrogenase E1 component subunit alpha: pdhA (PA0686); pyruvate dehydrogenase E1 component subunit beta: pdhB (PA0687).
Step 2: 2-(alpha-Hydroxyethyl)thiamine diphosphate + Enzyme N6-(lipoyl)lysine <=> [Dihydrolipoyllysine-residue acetyltransferase] S-acetyldihydrolipoyllysine + Thiamin diphosphate (R03270, EC 1.2.4.1). Catalysed by pyruvate dehydrogenase E1 component subunit alpha: pdhA; pyruvate dehydrogenase E1 component subunit beta: pdhB.
Step 3: [Dihydrolipoyllysine-residue acetyltransferase] S-acetyldihydrolipoyllysine <=> Acetyl-CoA + Enzyme N6-(dihydrolipoyl)lysine. Acetyl-CoA + Enzyme N6-(dihydrolipoyl)lysine <=> CoA + [Dihydrolipoyllysine-residue acetyltransferase] S-acetyldihydrolipoyllysine (R02569, EC 2.3.1.12). Catalysed by pyruvate dehydrogenase E2 component (dihydrolipoyllysine-residue acetyltransferase): pdhC (PA0688).
* Alternative to steps 1-3: Pyruvate => Acetyl-CoA. Pyruvate + CoA + NAD+ <=> Acetyl-CoA + CO2 + NADH + H+ (R00209, EC 1.2.1.104). Catalysed by pyruvate dehydrogenase E1 component subunit alpha: pdhA; pyruvate dehydrogenase E1 component subunit beta: pdhB; dihydrolipoyl dehydrogenase: pdhD (PA0689); pyruvate dehydrogenase E2 component (dihydrolipoyllysine-residue acetyltransferase): pdhC.
Step 4: Enzyme N6-(dihydrolipoyl)lysine <=> Enzyme N6-(lipoyl)lysine. Enzyme N6-(dihydrolipoyl)lysine + NAD+ <=> Enzyme N6-(lipoyl)lysine + NADH + H+ (R07618, EC 1.8.1.4). Catalysed by dihydrolipoyl dehydrogenase: pdhD.

The pathway described above: Citrate cycle (TCA cycle) - Candidatus Phytoplasma australiense
KEGG pathway pal00020
Class: Metabolism > Carbohydrate metabolism

The citrate cycle (TCA cycle, Krebs cycle) is an important aerobic pathway for the final steps of the oxidation of carbohydrates and fatty acids. The cycle starts with acetyl-CoA, the activated form of acetate, derived from glycolysis and pyruvate oxidation for carbohydrates and from beta oxidation of fatty acids. The two-carbon acetyl group in acetyl-CoA is transferred to the four-carbon compound of oxaloacetate to form the six-carbon compound of citrate. In a series of reactions two carbons in citrate are oxidized to CO2 and the reaction pathway supplies NADH for use in the oxidative phosphorylation and other metabolic processes. The pathway also supplies important precursor metabolites including 2-oxoglutarate. At the end of the cycle the remaining four-carbon part is transformed back to oxaloacetate. According to the genome sequence data, many organisms seem to lack genes for the full cycle, but contain genes for specific segments.

Modules complete in this genome
* Pyruvate oxidation, pyruvate => acetyl-CoA (M00307)
